Serine biosynthesis in Ferruginibacter albus KIS38-8

Genome GCF_020042285.1 (Bacteroidota); 4 of 4 orthologous groups present.

- SerA, Phosphoglycerate dehydrogenase (COG0111; EC 1.1.1.95): K9M53_RS08045 (WP_224019117.1, 412 aa), K9M53_RS14315 (WP_224016151.1, 311 aa)
- SerC, Phosphoserine aminotransferase (COG1932; EC 2.6.1.52): K9M53_RS00515 (WP_224016966.1, 364 aa)
- SerB, Phosphoserine phosphatase (COG0560; EC 3.1.3.3): K9M53_RS11965 (WP_224015159.1, 198 aa)
- GlyA, Glycine/serine hydroxymethyltransferase (COG0112; EC 2.1.2.1): K9M53_RS02510 (WP_224017692.1, 426 aa)
